A KEGG organism pathway
Organism: Hafnia paralvei (Prokaryotes > Bacteria > Enterobacteria > Hafnia)
The steps and any description are KEGG's general ones. This genome's genes are matched to them by orthology.
Only part of this genome's gene assignments is listed here.

## Reaction sequence 1
1) Pyruvate + Thiamin diphosphate => 2-(alpha-Hydroxyethyl)thiamine diphosphate. Pyruvate + Thiamin diphosphate <=> 2-(alpha-Hydroxyethyl)thiamine diphosphate + CO2 (R00014, EC 1.2.4.1). Catalysed by pyruvate dehydrogenase E1 component: aceE (AL518_08605).
2) 2-(alpha-Hydroxyethyl)thiamine diphosphate + Enzyme N6-(lipoyl)lysine <=> [Dihydrolipoyllysine-residue acetyltransferase] S-acetyldihydrolipoyllysine + Thiamin diphosphate (R03270, EC 1.2.4.1). Catalysed by pyruvate dehydrogenase E1 component: aceE.
3) [Dihydrolipoyllysine-residue acetyltransferase] S-acetyldihydrolipoyllysine => Acetyl-CoA + Enzyme N6-(dihydrolipoyl)lysine. Acetyl-CoA + Enzyme N6-(dihydrolipoyl)lysine <=> CoA + [Dihydrolipoyllysine-residue acetyltransferase] S-acetyldihydrolipoyllysine (R02569, EC 2.3.1.12). Catalysed by pyruvate dehydrogenase E2 component (dihydrolipoyllysine-residue acetyltransferase): aceF (AL518_08610).
* Alternative to steps 1-3: Pyruvate => Acetyl-CoA. Pyruvate + CoA + NAD+ <=> Acetyl-CoA + CO2 + NADH + H+ (R00209, EC 1.2.1.104). Catalysed by pyruvate dehydrogenase E1 component: aceE; dihydrolipoyl dehydrogenase: AL518_04085, lpdA (AL518_08615); pyruvate dehydrogenase E2 component (dihydrolipoyllysine-residue acetyltransferase): aceF. Alternatively: 2 Reduced ferredoxin + Acetyl-CoA + CO2 + 2 H+ <=> 2 Oxidized ferredoxin + Pyruvate + CoA (R01196, EC 1.2.7.1). Catalysed by pyruvate-ferredoxin/flavodoxin oxidoreductase: nifJ (AL518_14995). Alternatively: Pyruvate + CoA + Oxidized flavodoxin <=> Acetyl-CoA + CO2 + Reduced flavodoxin (R10866, EC 1.2.8.1). Catalysed by pyruvate-ferredoxin/flavodoxin oxidoreductase: nifJ.
4) Enzyme N6-(dihydrolipoyl)lysine <=> Enzyme N6-(lipoyl)lysine. Enzyme N6-(dihydrolipoyl)lysine + NAD+ <=> Enzyme N6-(lipoyl)lysine + NADH + H+ (R07618, EC 1.8.1.4). Catalysed by dihydrolipoyl dehydrogenase: AL518_04085, lpdA.

## Reaction sequence 2
1) Octanoyl-[acp] => [Lipoyl-carrier protein E2]-N6-octanoyl-L-lysine. Octanoyl-[acp] + Lipoyl-carrier protein E2 <=> [Lipoyl-carrier protein E2]-N6-octanoyl-L-lysine + Acyl-carrier protein (R12427, EC 2.3.1.181). Catalysed by lipoyl(octanoyl) transferase: AL518_19190.
2) [Lipoyl-carrier protein E2]-N6-octanoyl-L-lysine => Enzyme N6-(dihydrolipoyl)lysine. [Lipoyl-carrier protein E2]-N6-octanoyl-L-lysine + [Fe-S] cluster scaffold protein carrying a [4Fe-4S]2+ cluster + 2 S-Adenosyl-L-methionine + 2 Reduced [2Fe-2S] ferredoxin + 8 H+ <=> Enzyme N6-(dihydrolipoyl)lysine + [Fe-S] cluster scaffold protein + 2 Hydrogen sulfide + 4 Fe2+ + 2 L-Methionine + 2 5'-Deoxyadenosine + 2 Oxidized [2Fe-2S] ferredoxin (R12423, EC 2.8.1.8). Catalysed by lipoyl synthase: lipA (AL518_19195).
3) From the substrate of step 1: Octanoyl-[acp] => [Glycine cleavage system H]-N6-octanoyl-L-lysine. Octanoyl-[acp] + Glycine cleavage system H <=> [Glycine cleavage system H]-N6-octanoyl-L-lysine + Acyl-carrier protein (R12428, EC 2.3.1.181). Catalysed by lipoyl(octanoyl) transferase: AL518_19190.
4) [Glycine cleavage system H]-N6-octanoyl-L-lysine => Dihydrolipoylprotein. [Glycine cleavage system H]-N6-octanoyl-L-lysine + [Fe-S] cluster scaffold protein carrying a [4Fe-4S]2+ cluster + 2 S-Adenosyl-L-methionine + 2 Reduced [2Fe-2S] ferredoxin + 8 H+ <=> Dihydrolipoylprotein + [Fe-S] cluster scaffold protein + 2 Hydrogen sulfide + 4 Fe2+ + 2 L-Methionine + 2 5'-Deoxyadenosine + 2 Oxidized [2Fe-2S] ferredoxin (R12424, EC 2.8.1.8). Catalysed by lipoyl synthase: lipA.

## Reaction sequence 3
1) Glycine + Lipoylprotein <=> [Protein]-S8-aminomethyldihydrolipoyllysine + CO2 (R03425, EC 1.4.4.2). Catalysed by glycine cleavage system P protein (glycine dehydrogenase): AL518_01175.
2) [Protein]-S8-aminomethyldihydrolipoyllysine + Tetrahydrofolate <=> Dihydrolipoylprotein + 5,10-Methylenetetrahydrofolate + Ammonia (R04125, EC 2.1.2.10). Catalysed by glycine cleavage system T protein (aminomethyltransferase): gcvT (AL518_01185).
3) Dihydrolipoylprotein <=> Lipoylprotein. Dihydrolipoylprotein + NAD+ <=> Lipoylprotein + NADH + H+ (R03815, EC 1.8.1.4). Catalysed by dihydrolipoyl dehydrogenase: AL518_04085, lpdA.
4) From the substrate of step 2: Glycine + Tetrahydrofolate => Ammonia + 5,10-Methylenetetrahydrofolate. Glycine + Tetrahydrofolate + NAD+ <=> 5,10-Methylenetetrahydrofolate + Ammonia + CO2 + NADH + H+ (R01221, EC 1.4.1.27). Catalysed by glycine cleavage system P protein (glycine dehydrogenase): AL518_01175; dihydrolipoyl dehydrogenase: AL518_04085, lpdA; glycine cleavage system T protein (aminomethyltransferase): gcvT; glycine cleavage system H protein: gcvH (AL518_01180).

## Further reactions
* 2-Oxoglutarate + Thiamin diphosphate => 3-Carboxy-1-hydroxypropyl-ThPP. 2-Oxoglutarate + Thiamin diphosphate <=> 3-Carboxy-1-hydroxypropyl-ThPP + CO2 (R00621, EC 1.2.4.2). Catalysed by 2-oxoglutarate dehydrogenase E1 component: AL518_18815.
* 3-Carboxy-1-hydroxypropyl-ThPP + Enzyme N6-(lipoyl)lysine <=> [Dihydrolipoyllysine-residue succinyltransferase] S-succinyldihydrolipoyllysine + Thiamin diphosphate (R03316, EC 1.2.4.2). Catalysed by 2-oxoglutarate dehydrogenase E1 component: AL518_18815.
* [Dihydrolipoyllysine-residue succinyltransferase] S-glutaryldihydrolipoyllysine => Enzyme N6-(dihydrolipoyl)lysine + Glutaryl-CoA. Glutaryl-CoA + Enzyme N6-(dihydrolipoyl)lysine <=> CoA + [Dihydrolipoyllysine-residue succinyltransferase] S-glutaryldihydrolipoyllysine (R02571, EC 2.3.1.61). Catalysed by 2-oxoglutarate dehydrogenase E2 component (dihydrolipoamide succinyltransferase): AL518_18810.
* [Dihydrolipoyllysine-residue succinyltransferase] S-succinyldihydrolipoyllysine => Succinyl-CoA + Enzyme N6-(dihydrolipoyl)lysine. Succinyl-CoA + Enzyme N6-(dihydrolipoyl)lysine <=> CoA + [Dihydrolipoyllysine-residue succinyltransferase] S-succinyldihydrolipoyllysine (R02570, EC 2.3.1.61). Catalysed by 2-oxoglutarate dehydrogenase E2 component (dihydrolipoamide succinyltransferase): AL518_18810.
* (R)-Lipoate => Lipoyl-AMP. ATP + (R)-Lipoate <=> Diphosphate + Lipoyl-AMP (R07770, EC 6.3.1.20). Catalysed by lipoate---protein ligase: lplA (AL518_15170).
* Octanoic acid => [Lipoyl-carrier protein E2]-N6-octanoyl-L-lysine. ATP + Octanoic acid + Lipoyl-carrier protein E2 <=> [Lipoyl-carrier protein E2]-N6-octanoyl-L-lysine + AMP + Diphosphate (R12429, EC 6.3.1.20). Catalysed by lipoate---protein ligase: lplA.
* (R)-Lipoate => Lipoylprotein. ATP + (R)-Lipoate + Glycine cleavage system H <=> Lipoylprotein + AMP + Diphosphate (R12433, EC 6.3.1.20). Catalysed by lipoate---protein ligase: lplA.
* Dihydrolipoate => Dihydrolipoyl-AMP. ATP + Dihydrolipoate <=> Dihydrolipoyl-AMP + Diphosphate (R12434). Catalysed by lipoate---protein ligase: lplA.
* (R)-Lipoate => Enzyme N6-(lipoyl)lysine. ATP + (R)-Lipoate + Lipoyl-carrier protein E2 <=> Enzyme N6-(lipoyl)lysine + AMP + Diphosphate (R12449, EC 6.3.1.20). Catalysed by lipoate---protein ligase: lplA.

Name of this pathway: Lipoic acid metabolism - Hafnia paralvei
KEGG pathway hpar00785
Class: Metabolism > Metabolism of cofactors and vitamins

## Modules complete in this genome
* Glycine cleavage system (M00621)
* Pyruvate oxidation, pyruvate => acetyl-CoA (M00307)
* Lipoic acid biosynthesis, plants and bacteria, octanoyl-ACP => dihydrolipoyl-E2/H (M00881)
